UMP biosynthesis via salvage pathway in Marinobacterium lacunae

Class: Pyrimidine metabolism. Proteins placed by automatic annotation (unreviewed entries).

Sub-pathway: UMP from uracil
Step 1 of 1: uracil phosphoribosyltransferase (EC 2.4.2.9). Genes: upp (ADIMK_0493, A0A081G431)
  UMP + diphosphate = 5-phospho-alpha-D-ribose 1-diphosphate + uracil [RHEA:13017]
